Bacterial chemotaxis - Polynucleobacter duraquae
KEGG pathway pdq02030
Organism: Polynucleobacter duraquae (Prokaryotes > Bacteria > Betaproteobacteria > Polynucleobacter)
Projected from a reference pathway through KEGG orthologs, so not all of it need apply to this organism.
Class: Cellular Processes > Cell motility

Chemotaxis is the process by which cells sense chemical gradients in their environment and then move towards more favorable conditions. In chemotaxis, events at the receptors control autophosphorylation of the CheA histidine kinase, and the phosphohistidine is the substrate for the response regulator CheY, which catalyzes the transfer of the phosphoryl group to a conserved aspartate. The resulting CheY-P can interact with the switch mechanism in the motor. This interaction causes a change in behavior, such as in direction or speed of rotation of flagella.

## Interactions and regulation (reference wiring, genes placed by orthology)
* The complex of CL55_00004470 [fliN] + CL55_00004460 [fliM] + CL55_00004400 [fliG] acts indirectly on the complex of CL55_00004660 [motA] + CL55_00004670 [motB].

## Genes
* CL55_00004400: flagellar motor switch protein FliG [K02410]
* CL55_00004460: flagellar motor switch protein FliM [K02416]
* CL55_00004470: flagellar motor switch protein FliN [K02417]
* CL55_00004660: flagellar motor stator protein MotA [K02556]
* CL55_00004670: Flagellar motor protein [K02557]
